EMBL GEMs Bacillus circulans NBRC 13626: Cell Envelope Biosynthesis
Organism: Bacillus circulans NBRC 13626
102 reactions and 49 genes.
The model file names no subsystems; reactions are grouped by the subsystem or pathway that their identifiers have in BiGG, VMH, KEGG or MetaCyc, so a group may be only a fragment of its pathway.

1. 3-oxoacyl-[acyl-carrier-protein] reductase (n-C4:0) (3OAR40), EC 1.1.1.100
   Acetoacetyl-ACP + H+ + NADPH <=> (3R)-3-Hydroxyacyl-[acyl-carrier protein] + NADP+  (cytosol)
   Genes: ymfI [WP_047940064_1] or FOC77_RS07615 [WP_061797462_1] or FOC77_RS13315 [WP_061798823_1] or FOC77_RS09005 [WP_061799672_1] or FOC77_RS12270 [WP_061800444_1]

2. 3-hydroxyacyl-[acyl-carrier-protein] dehydratase (n-C4:0) (3HAD40), EC 4.2.1.58
   (3R)-3-Hydroxyacyl-[acyl-carrier protein] => But-2-enoyl-[acyl-carrier protein] + H2O  (cytosol)
   Genes: WP_053215582.1

3. Enoyl-[acyl-carrier-protein] reductase (NADH) (n-C4:0) (EAR40x), EC 2.3.1.-
   But-2-enoyl-[acyl-carrier protein] + H+ + NADH => Butyryl-ACP (n-C4:0ACP) + NAD+  (cytosol)

4. 3-oxoacyl-[acyl-carrier-protein] synthase (n-C6:0) (3OAS60), EC 2.3.1.86
   Butyryl-ACP (n-C4:0ACP) + H+ + Malonyl-[acyl-carrier protein] => 3-Oxohexanoyl-[acyl-carrier protein] + Acyl carrier protein + CO2  (cytosol)
   Genes: FOC77_RS19630 [WP_047942181_1] or fabF [WP_061800582_1]

5. 3-oxoacyl-[acyl-carrier-protein] reductase (n-C6:0) (3OAR60), EC 2.3.1.86
   3-Oxohexanoyl-[acyl-carrier protein] + H+ + NADPH <=> (R)-3-Hydroxyhexanoyl-[acyl-carrier protein] + NADP+  (cytosol)
   Genes: ymfI [WP_047940064_1] or FOC77_RS07615 [WP_061797462_1] or FOC77_RS13315 [WP_061798823_1] or FOC77_RS09005 [WP_061799672_1] or FOC77_RS12270 [WP_061800444_1]

6. 3-hydroxyacyl-[acyl-carrier-protein] dehydratase (n-C6:0) (3HAD60), EC 4.2.1.59
   (R)-3-Hydroxyhexanoyl-[acyl-carrier protein] => H2O + Trans-Hex-2-enoyl-[acyl-carrier protein]  (cytosol)
   Genes: WP_053215582.1

7. Enoyl-[acyl-carrier-protein] reductase (NADH) (n-C6:0) (EAR60x), EC 2.3.1.-
   H+ + NADH + Trans-Hex-2-enoyl-[acyl-carrier protein] => Hexanoyl-ACP (n-C6:0ACP) + NAD+  (cytosol)

8. 3-oxoacyl-[acyl-carrier-protein] synthase (n-C8:0) (3OAS80), EC 2.3.1.86
   H+ + Hexanoyl-ACP (n-C6:0ACP) + Malonyl-[acyl-carrier protein] => 3-Oxooctanoyl-[acyl-carrier protein] + Acyl carrier protein + CO2  (cytosol)
   Genes: FOC77_RS19630 [WP_047942181_1] or fabF [WP_061800582_1]

9. 3-oxoacyl-[acyl-carrier-protein] reductase (n-C8:0) (3OAR80), EC 2.3.1.86
   3-Oxooctanoyl-[acyl-carrier protein] + H+ + NADPH <=> (R)-3-Hydroxyoctanoyl-[acyl-carrier protein] + NADP+  (cytosol)
   Genes: ymfI [WP_047940064_1] or FOC77_RS07615 [WP_061797462_1] or FOC77_RS13315 [WP_061798823_1] or FOC77_RS09005 [WP_061799672_1] or FOC77_RS12270 [WP_061800444_1]

10. 3-hydroxyacyl-[acyl-carrier-protein] dehydratase (n-C8:0) (3HAD80), EC 4.2.1.59
   (R)-3-Hydroxyoctanoyl-[acyl-carrier protein] => H2O + Trans-Oct-2-enoyl-[acyl-carrier protein]  (cytosol)
   Genes: WP_053215582.1

11. Enoyl-[acyl-carrier-protein] reductase (NADH) (n-C8:0) (EAR80x), EC 2.3.1.-
   H+ + NADH + Trans-Oct-2-enoyl-[acyl-carrier protein] => NAD+ + Octanoyl-ACP (n-C8:0ACP)  (cytosol)

12. 3-oxoacyl-[acyl-carrier-protein] synthase (n-C10:0) (3OAS100), EC 2.3.1.86
   H+ + Malonyl-[acyl-carrier protein] + Octanoyl-ACP (n-C8:0ACP) => 3-Oxodecanoyl-[acyl-carrier protein] + Acyl carrier protein + CO2  (cytosol)
   Genes: FOC77_RS19630 [WP_047942181_1] or fabF [WP_061800582_1]

13. 3-oxoacyl-[acyl-carrier-protein] reductase (n-C10:0) (3OAR100), EC 2.3.1.86
   3-Oxodecanoyl-[acyl-carrier protein] + H+ + NADPH <=> (R)-3-Hydroxydecanoyl-[acyl-carrier protein] + NADP+  (cytosol)
   Genes: ymfI [WP_047940064_1] or FOC77_RS07615 [WP_061797462_1] or FOC77_RS13315 [WP_061798823_1] or FOC77_RS09005 [WP_061799672_1] or FOC77_RS12270 [WP_061800444_1]

14. 3-hydroxyacyl-[acyl-carrier-protein] dehydratase (n-C10:0) (3HAD100), EC 4.2.1.59
   (R)-3-Hydroxydecanoyl-[acyl-carrier protein] => H2O + Trans-Dec-2-enoyl-[acyl-carrier protein]  (cytosol)
   Genes: WP_053215582.1

15. Trans-2-decenoyl-ACP isomerase (T2DECAI)
   Trans-Dec-2-enoyl-[acyl-carrier protein] <=> Cis-dec-3-enoyl-[acyl-carrier protein] (n-C10:1)  (cytosol)

16. 3-oxoacyl-[acyl-carrier-protein] synthase (n-C12:1) (3OAS121), EC 2.3.1.41
   Cis-dec-3-enoyl-[acyl-carrier protein] (n-C10:1) + H+ + Malonyl-[acyl-carrier protein] => 3-oxo-cis-dodec-5-enoyl-[acyl-carrier protein] + Acyl carrier protein + CO2  (cytosol)
   Genes: fabF [WP_061800582_1]

17. 3-oxoacyl-[acyl-carrier-protein] reductase (n-C12:1) (3OAR121), EC 1.1.1.100
   3-oxo-cis-dodec-5-enoyl-[acyl-carrier protein] + H+ + NADPH => (R)-3-hydroxy-cis-dodec-5-enoyl-[acyl-carrier protein] + NADP+  (cytosol)
   Genes: ymfI [WP_047940064_1] or FOC77_RS07615 [WP_061797462_1] or FOC77_RS13315 [WP_061798823_1] or FOC77_RS09005 [WP_061799672_1] or FOC77_RS12270 [WP_061800444_1]

18. 3-hydroxyacyl-[acyl-carrier-protein] dehydratase (n-C12:1) (3HAD121), EC 4.2.1.61
   (R)-3-hydroxy-cis-dodec-5-enoyl-[acyl-carrier protein] => H2O + Trans-3-cis-5-dodecenoyl-[acyl-carrier protein]  (cytosol)
   Genes: WP_053215582.1

19. Enoyl-[acyl-carrier-protein] reductase (NADH) (n-C12:1) (EAR121x), EC 1.3.1.9
   H+ + NADH + Trans-3-cis-5-dodecenoyl-[acyl-carrier protein] => Cis-dodec-5-enoyl-[acyl-carrier protein] (n-C12:1) + NAD+  (cytosol)

20. 3-oxoacyl-[acyl-carrier-protein] synthase (n-C14:1) (3OAS141), EC 2.3.1.41
   Cis-dodec-5-enoyl-[acyl-carrier protein] (n-C12:1) + H+ + Malonyl-[acyl-carrier protein] => 3-oxo-cis-myristol-7-eoyl-[acyl-carrier protein] + Acyl carrier protein + CO2  (cytosol)
   Genes: fabF [WP_061800582_1]

21. 3-oxoacyl-[acyl-carrier-protein] reductase (n-C14:1) (3OAR141), EC 1.1.1.100
   3-oxo-cis-myristol-7-eoyl-[acyl-carrier protein] + H+ + NADPH => (R)-3-hydroxy-cis-myristol-7-eoyl-[acyl-carrier protein] + NADP+  (cytosol)
   Genes: ymfI [WP_047940064_1] or FOC77_RS07615 [WP_061797462_1] or FOC77_RS13315 [WP_061798823_1] or FOC77_RS09005 [WP_061799672_1] or FOC77_RS12270 [WP_061800444_1]

22. 3-hydroxyacyl-[acyl-carrier-protein] dehydratase (n-C14:1) (3HAD141), EC 4.2.1.61
   (R)-3-hydroxy-cis-myristol-7-eoyl-[acyl-carrier protein] => H2O + Trans-3-cis-7-myristoleoyl-[acyl-carrier protein]  (cytosol)
   Genes: WP_053215582.1

23. Enoyl-[acyl-carrier-protein] reductase (NADH) (n-C14:1) (EAR141x), EC 1.3.1.9
   H+ + NADH + Trans-3-cis-7-myristoleoyl-[acyl-carrier protein] => NAD+ + Cis-tetradec-7-enoyl-[acyl-carrier protein] (n-C14:1)  (cytosol)

24. 3-oxoacyl-[acyl-carrier-protein] synthase (n-C16:1) (3OAS161), EC 2.3.1.41
   H+ + Malonyl-[acyl-carrier protein] + Cis-tetradec-7-enoyl-[acyl-carrier protein] (n-C14:1) => 3-oxo-cis-palm-9-eoyl-[acyl-carrier protein] + Acyl carrier protein + CO2  (cytosol)
   Genes: fabF [WP_061800582_1]

25. 3-oxoacyl-[acyl-carrier-protein] reductase (n-C16:1) (3OAR161), EC 1.1.1.100
   3-oxo-cis-palm-9-eoyl-[acyl-carrier protein] + H+ + NADPH => (R)-3-hydroxy-cis-palm-9-eoyl-[acyl-carrier protein] + NADP+  (cytosol)
   Genes: ymfI [WP_047940064_1] or FOC77_RS07615 [WP_061797462_1] or FOC77_RS13315 [WP_061798823_1] or FOC77_RS09005 [WP_061799672_1] or FOC77_RS12270 [WP_061800444_1]

26. 3-hydroxyacyl-[acyl-carrier-protein] dehydratase (n-C16:1) (3HAD161), EC 4.2.1.61
   (R)-3-hydroxy-cis-palm-9-eoyl-[acyl-carrier protein] => H2O + Trans-3-cis-9-palmitoleoyl-[acyl-carrier protein]  (cytosol)
   Genes: WP_053215582.1

27. Enoyl-[acyl-carrier-protein] reductase (NADH) (n-C16:1) (EAR161x), EC 1.3.1.9
   H+ + NADH + Trans-3-cis-9-palmitoleoyl-[acyl-carrier protein] => Cis-hexadec-9-enoyl-[acyl-carrier protein] (n-C16:1) + NAD+  (cytosol)

28. 3-oxoacyl-[acyl-carrier-protein] synthase (n-C18:1) (3OAS181), EC 2.3.1.179
   H+ + Cis-hexadec-9-enoyl-[acyl-carrier protein] (n-C16:1) + Malonyl-[acyl-carrier protein] => 3-oxo-cis-vacc-11-enoyl-[acyl-carrier protein] + Acyl carrier protein + CO2  (cytosol)
   Genes: FOC77_RS19630 [WP_047942181_1] or fabF [WP_061800582_1]

29. 3-oxoacyl-[acyl-carrier-protein] reductase (n-C18:1) (3OAR181), EC 1.1.1.100
   3-oxo-cis-vacc-11-enoyl-[acyl-carrier protein] + H+ + NADPH => (R)-3-hydroxy-cis-vacc-11-enoyl-[acyl-carrier protein] + NADP+  (cytosol)
   Genes: ymfI [WP_047940064_1] or FOC77_RS07615 [WP_061797462_1] or FOC77_RS13315 [WP_061798823_1] or FOC77_RS09005 [WP_061799672_1] or FOC77_RS12270 [WP_061800444_1]

30. 3-hydroxyacyl-[acyl-carrier-protein] dehydratase (n-C18:1) (3HAD181), EC 4.2.1.61
   (R)-3-hydroxy-cis-vacc-11-enoyl-[acyl-carrier protein] => H2O + Trans-3-cis-11-vacceoyl-[acyl-carrier protein]  (cytosol)
   Genes: WP_053215582.1

31. Enoyl-[acyl-carrier-protein] reductase (NADH) (n-C18:1) (EAR181x), EC 1.3.1.9
   H+ + NADH + Trans-3-cis-11-vacceoyl-[acyl-carrier protein] => NAD+ + Cis-octadec-11-enoyl-[acyl-carrier protein] (n-C18:1)  (cytosol)

32. Acyl-[acyl-carrier-protein] synthetase (n-C14:0) (AACPS1), EC 6.2.1.20
   Acyl carrier protein + ATP + Tetradecanoate (n-C14:0) => AMP + Myristoyl-ACP (n-C14:0ACP) + Diphosphate  (cytosol)

33. 3-oxoacyl-[acyl-carrier-protein] synthase (n-C16:0) (3OAS160), EC 2.3.1.86
   H+ + Malonyl-[acyl-carrier protein] + Myristoyl-ACP (n-C14:0ACP) => 3-Oxohexadecanoyl-[acyl-carrier protein] + Acyl carrier protein + CO2  (cytosol)
   Genes: FOC77_RS19630 [WP_047942181_1] or fabF [WP_061800582_1]

34. 3-oxoacyl-[acyl-carrier-protein] reductase (n-C16:0) (3OAR160), EC 2.3.1.86
   3-Oxohexadecanoyl-[acyl-carrier protein] + H+ + NADPH <=> R-3-hydroxypalmitoyl-[acyl-carrier protein] + NADP+  (cytosol)
   Genes: ymfI [WP_047940064_1] or FOC77_RS07615 [WP_061797462_1] or FOC77_RS13315 [WP_061798823_1] or FOC77_RS09005 [WP_061799672_1] or FOC77_RS12270 [WP_061800444_1]

35. 3-hydroxyacyl-[acyl-carrier-protein] dehydratase (n-C16:0) (3HAD160), EC 4.2.1.59
   R-3-hydroxypalmitoyl-[acyl-carrier protein] => H2O + Trans-Hexadec-2-enoyl-[acyl-carrier protein]  (cytosol)
   Genes: WP_053215582.1

36. Enoyl-[acyl-carrier-protein] reductase (NADH) (n-C16:0) (EAR160x), EC 1.3.1.9
   H+ + NADH + Trans-Hexadec-2-enoyl-[acyl-carrier protein] => NAD+ + Palmitoyl-ACP (n-C16:0ACP)  (cytosol)

37. 3-oxoacyl-[acyl-carrier-protein] synthase (n-C18:0) (3OAS180), EC 2.3.1.41
   H+ + Malonyl-[acyl-carrier protein] + Palmitoyl-ACP (n-C16:0ACP) => 3-Oxooctadecanoyl-[acyl-carrier protein] + Acyl carrier protein + CO2  (cytosol)
   Genes: FOC77_RS19630 [WP_047942181_1] or fabF [WP_061800582_1]

38. 3-oxoacyl-[acyl-carrier-protein] reductase (n-C18:0) (3OAR180), EC 1.1.1.100
   3-Oxooctadecanoyl-[acyl-carrier protein] + H+ + NADPH <=> (R)-3-Hydroxyoctadecanoyl-[acyl-carrier protein] + NADP+  (cytosol)
   Genes: ymfI [WP_047940064_1] or FOC77_RS07615 [WP_061797462_1] or FOC77_RS13315 [WP_061798823_1] or FOC77_RS09005 [WP_061799672_1] or FOC77_RS12270 [WP_061800444_1]

39. 3-hydroxyacyl-[acyl-carrier-protein] dehydratase (n-C18:0) (3HAD180), EC 4.2.1.61
   (R)-3-Hydroxyoctadecanoyl-[acyl-carrier protein] => H2O + Trans-octadec-2-enoyl-[acyl-carrier protein]  (cytosol)
   Genes: WP_053215582.1

40. Enoyl-[acyl-carrier-protein] reductase (NADPH) (n-C18:0) (EAR180y), EC 1.3.1.10
   H+ + NADPH + Trans-octadec-2-enoyl-[acyl-carrier protein] => NADP+ + Octadecanoyl-ACP (n-C18:0ACP)  (cytosol)

41. Acyl-[acyl-carrier-protein] synthetase  (n-C14:1) (AACPS2), EC 6.2.1.20
   Acyl carrier protein + ATP + Tetradecenoate (n-C14:1) => AMP + Diphosphate + Cis-tetradec-7-enoyl-[acyl-carrier protein] (n-C14:1)  (cytosol)

42. Acyl-[acyl-carrier-protein] synthetase  (n-C16:0) (AACPS3), EC 6.2.1.20
   Acyl carrier protein + ATP + Hexadecanoate (n-C16:0) => AMP + Palmitoyl-ACP (n-C16:0ACP) + Diphosphate  (cytosol)

43. Acyl-[acyl-carrier-protein] synthetase  (n-C16:1) (AACPS4)
   Acyl carrier protein + ATP + Hexadecenoate (n-C16:1) => AMP + Cis-hexadec-9-enoyl-[acyl-carrier protein] (n-C16:1) + Diphosphate  (cytosol)

44. Acyl-[acyl-carrier-protein] synthetase  (n-C18:1) (AACPS5)
   Acyl carrier protein + ATP + Octadecenoate (n-C18:1) => AMP + Cis-octadec-11-enoyl-[acyl-carrier protein] (n-C18:1) + Diphosphate  (cytosol)

45. Acyl-[acyl-carrier-protein] synthetase  (n-C18:0) (AACPS6), EC 6.2.1.20
   Acyl carrier protein + ATP + Octadecanoate (n-C18:0) => AMP + Octadecanoyl-ACP (n-C18:0ACP) + Diphosphate  (cytosol)

46. Acyl-[acyl-carrier-protein] synthetase  (n-C12:0) (AACPS7), EC 6.2.1.
   Acyl carrier protein + ATP + Dodecanoate (n-C12:0) => AMP + Dodecanoyl-ACP (n-C12:0ACP) + Diphosphate  (cytosol)

47. 3-oxoacyl-[acyl-carrier-protein] synthase (n-C14:0) (3OAS140), EC 2.3.1.86
   Dodecanoyl-ACP (n-C12:0ACP) + H+ + Malonyl-[acyl-carrier protein] => 3-Oxotetradecanoyl-[acyl-carrier protein] + Acyl carrier protein + CO2  (cytosol)
   Genes: FOC77_RS19630 [WP_047942181_1] or fabF [WP_061800582_1]

48. 3-oxoacyl-[acyl-carrier-protein] reductase (n-C14:0) (3OAR140), EC 2.3.1.86
   3-Oxotetradecanoyl-[acyl-carrier protein] + H+ + NADPH <=> (R)-3-Hydroxytetradecanoyl-[acyl-carrier protein] + NADP+  (cytosol)
   Genes: ymfI [WP_047940064_1] or FOC77_RS07615 [WP_061797462_1] or FOC77_RS13315 [WP_061798823_1] or FOC77_RS09005 [WP_061799672_1] or FOC77_RS12270 [WP_061800444_1]

49. 3-hydroxyacyl-[acyl-carrier-protein] dehydratase (n-C14:0) (3HAD140), EC 4.2.1.59
   (R)-3-Hydroxytetradecanoyl-[acyl-carrier protein] => H2O + Trans-Tetradec-2-enoyl-[acyl-carrier protein]  (cytosol)
   Genes: WP_053215582.1

50. Enoyl-[acyl-carrier-protein] reductase (NADH) (n-C14:0) (EAR140x), EC 2.3.1.-
   H+ + NADH + Trans-Tetradec-2-enoyl-[acyl-carrier protein] => Myristoyl-ACP (n-C14:0ACP) + NAD+  (cytosol)

51. Enoyl-[acyl-carrier-protein] reductase (NADPH) (n-C14:0) (EAR140y), EC 2.3.1.86
   H+ + NADPH + Trans-Tetradec-2-enoyl-[acyl-carrier protein] => Myristoyl-ACP (n-C14:0ACP) + NADP+  (cytosol)

52. Fatty-acyl-ACP hydrolase (FA80ACPHi), EC 3.1.2.21
   H2O + Octanoyl-ACP (n-C8:0ACP) => Acyl carrier protein + H+ + Octanoate (n-C8:0)  (cytosol)

53. 3-oxoacyl-[acyl-carrier-protein] synthase (n-C12:0) (3OAS120), EC 2.3.1.86
   Decanoyl-ACP (n-C10:0ACP) + H+ + Malonyl-[acyl-carrier protein] => 3-Oxododecanoyl-[acyl-carrier protein] + Acyl carrier protein + CO2  (cytosol)
   Genes: FOC77_RS19630 [WP_047942181_1] or fabF [WP_061800582_1]

54. 3-oxoacyl-[acyl-carrier-protein] reductase (n-C12:0) (3OAR120), EC 2.3.1.86
   3-Oxododecanoyl-[acyl-carrier protein] + H+ + NADPH <=> (R)-3-Hydroxydodecanoyl-[acyl-carrier protein] + NADP+  (cytosol)
   Genes: ymfI [WP_047940064_1] or FOC77_RS07615 [WP_061797462_1] or FOC77_RS13315 [WP_061798823_1] or FOC77_RS09005 [WP_061799672_1] or FOC77_RS12270 [WP_061800444_1]

55. 3-hydroxyacyl-[acyl-carrier-protein] dehydratase (n-C12:0) (3HAD120), EC 4.2.1.59
   (R)-3-Hydroxydodecanoyl-[acyl-carrier protein] => H2O + Trans-Dodec-2-enoyl-[acyl-carrier protein]  (cytosol)
   Genes: WP_053215582.1

56. Enoyl-[acyl-carrier-protein] reductase (NADH) (n-C12:0) (EAR120x), EC 2.3.1.-
   H+ + NADH + Trans-Dodec-2-enoyl-[acyl-carrier protein] => Dodecanoyl-ACP (n-C12:0ACP) + NAD+  (cytosol)

57. D-alanine-D-alanine ligase (reversible) (ALAALAr), EC 6.3.2.4
   2 D-Alanine + ATP <=> ADP + D-Alanyl-D-alanine + H+ + Phosphate  (cytosol)
   Genes: FOC77_RS02720 [WP_047944189_1]

58. UDP-N-acetylmuramoyl-L-alanyl-D-glutamyl-meso-2,6-diaminopimeloyl-D-alanyl-D-alanine synthetase (UGMDDS), EC 6.3.2.10
   D-Alanyl-D-alanine + ATP + UDP-N-acetylmuramoyl-L-alanyl-D-gamma-glutamyl-meso-2,6-diaminopimelate => ADP + H+ + Phosphate + UDP-N-acetylmuramoyl-L-alanyl-D-glutamyl-meso-2,6-diaminopimeloyl-D-alanyl-D-alanine  (cytosol)
   Genes: WP_047944230.1

59. Phospho-N-acetylmuramoyl-pentapeptide-transferase (meso-2,6-diaminopimelate) (PAPPT3), EC 2.7.8.13
   Undecaprenyl phosphate + UDP-N-acetylmuramoyl-L-alanyl-D-glutamyl-meso-2,6-diaminopimeloyl-D-alanyl-D-alanine => Undecaprenyl-diphospho-N-acetylmuramoyl-L-alanyl-D-glutamyl-meso-2,6-diaminopimeloyl-D-alanyl-D-alanine + UMP  (cytosol)
   Genes: mraY [WP_047939910_1]

60. UDP-N-acetylglucosamine-N-acetylmuramyl-(pentapeptide)pyrophosphoryl-undecaprenol N-acetylglucosamine transferase (UAGPT3), EC 2.4.1.227
   UDP-N-acetyl-D-glucosamine + Undecaprenyl-diphospho-N-acetylmuramoyl-L-alanyl-D-glutamyl-meso-2,6-diaminopimeloyl-D-alanyl-D-alanine => H+ + Undecaprenyl-diphospho-N-acetylmuramoyl-(N-acetylglucosamine)-L-ala-D-glu-meso-2,6-diaminopimeloyl-D-ala-D-ala + UDP  (cytosol)
   Genes: murG [WP_061796774_1] or FOC77_RS13415 [WP_061798803_1]

61. PBP substrate translocator (UAAGMDt)
   Undecaprenyl-diphospho-N-acetylmuramoyl-(N-acetylglucosamine)-L-ala-D-glu-meso-2,6-diaminopimeloyl-D-ala-D-ala [cytosol] <=> Undecaprenyl-diphospho-N-acetylmuramoyl-(N-acetylglucosamine)-L-ala-D-glu-meso-2,6-diaminopimeloyl-D-ala-D-ala [extracellular space]
   Genes: FOC77_RS10185 [WP_047939915_1]

62. Murein polymerizing transglycosylase 2 (three linked units) (MPTG2ex)
   Two linked disacharide pentapeptide murein units (uncrosslinked, middle of chain) + Undecaprenyl-diphospho-N-acetylmuramoyl-(N-acetylglucosamine)-L-ala-D-glu-meso-2,6-diaminopimeloyl-D-ala-D-ala => H+ + Three linked disacharide pentapeptide murein units (uncrosslinked, middle of chain) + Undecaprenyl diphosphate  (extracellular space)
   Genes: FOC77_RS02495 [WP_047944238_1]

63. Murein crosslinking transpeptidase 1A:(A2pm->D-ala) (periplasm) (MCTP2Aex)
   Three linked disacharide pentapeptide murein units (uncrosslinked, middle of chain) => 2 D-Alanine + Three disacharide linked murein units (pentapeptide crosslinked tetrapeptide (A2pm->D-ala) tetrapeptide corsslinked tetrapeptide (A2pm->D-ala)) (middle of chain)  (extracellular space)
   Genes: FOC77_RS02495 [WP_047944238_1] or FOC77_RS17915 [WP_061800770_1]

64. Murein D,D-carboxypeptidase (murein5px4px4p) (periplasm) (MDDCP2ex), EC 3.4.16.4
   H2O + Three disacharide linked murein units (pentapeptide crosslinked tetrapeptide (A2pm->D-ala) tetrapeptide corsslinked tetrapeptide (A2pm->D-ala)) (middle of chain) => D-Alanine + Three disacharide linked murein units (tetrapeptide crosslinked tetrapeptide (A2pm->D-ala) & tetrapeptide corsslinked tetrapeptide (A2pm->D-ala)) (middle of chain)  (extracellular space)
   Genes: FOC77_RS13125 [WP_047943408_1] or FOC77_RS16155 [WP_061798325_1]

65. Murein polymerizing transglycosylase (MPTGex)
   2 Undecaprenyl-diphospho-N-acetylmuramoyl-(N-acetylglucosamine)-L-ala-D-glu-meso-2,6-diaminopimeloyl-D-ala-D-ala => 2 H+ + Two linked disacharide pentapeptide murein units (uncrosslinked, middle of chain) + 2 Undecaprenyl diphosphate  (extracellular space)
   Genes: FOC77_RS02495 [WP_047944238_1]

66. Murein crosslinking transpeptidase 1A:(A2pm->D-ala) (periplasm) (MCTP1Aex)
   Two linked disacharide pentapeptide murein units (uncrosslinked, middle of chain) => D-Alanine + Two disacharide linked murein units, pentapeptide crosslinked tetrapeptide (A2pm->D-ala) (middle of chain)  (extracellular space)
   Genes: FOC77_RS02495 [WP_047944238_1] or FOC77_RS17915 [WP_061800770_1]

67. Murein D,D-carboxypeptidase (murein5px4p) (periplasm) (MDDCP1ex), EC 3.4.16.4
   H2O + Two disacharide linked murein units, pentapeptide crosslinked tetrapeptide (A2pm->D-ala) (middle of chain) => D-Alanine + Two disacharide linked murein units, tetrapeptide corsslinked tetrapeptide (A2pm->D-ala) (middle of chain)  (extracellular space)
   Genes: FOC77_RS13125 [WP_047943408_1] or FOC77_RS16155 [WP_061798325_1]

68. Murein crosslinking transpeptidase 1B:(A2pm->A2pm) (periplasm) (MCTP1Bex)
   Two linked disacharide pentapeptide murein units (uncrosslinked, middle of chain) => D-Alanyl-D-alanine + Two disacharide linked murein units, pentapeptide corsslinked tripeptide (A2pm->A2pm) (middle of chain)  (extracellular space)
   Genes: FOC77_RS02495 [WP_047944238_1]

69. Murein D,D-carboxypeptidase (murein5p5p) (periplasm) (MDDCP3ex), EC 3.4.16.4
   H2O + Two linked disacharide pentapeptide murein units (uncrosslinked, middle of chain) => D-Alanine + Two linked disacharide pentapeptide and tetrapeptide murein units (uncrosslinked, middle of chain)  (extracellular space)
   Genes: FOC77_RS13125 [WP_047943408_1] or FOC77_RS16155 [WP_061798325_1]

70. Murein D,D-carboxypeptidase (murein5p4p) (periplasm) (MDDCP4ex), EC 3.4.16.4
   H2O + Two linked disacharide pentapeptide and tetrapeptide murein units (uncrosslinked, middle of chain) => D-Alanine + Two linked disacharide tetrapeptide murein units (uncrosslinked, middle of chain)  (extracellular space)
   Genes: FOC77_RS13125 [WP_047943408_1] or FOC77_RS16155 [WP_061798325_1]

71. Fatty-acid-CoA thioesterase (tetradecanoate) (FACOAE140), EC 3.1.2.2
   H2O + Tetradecanoyl-CoA (n-C14:0CoA) => CoA + H+ + Tetradecanoate (n-C14:0)  (cytosol)
   Genes: FOC77_RS04265 [WP_047941825_1]

72. Fatty-acid-CoA thioesterase (hexadecanoate) (FACOAE160), EC 3.1.2.22
   H2O + Palmitoyl-CoA (n-C16:0CoA) => CoA + H+ + Hexadecanoate (n-C16:0)  (cytosol)
   Genes: FOC77_RS04265 [WP_047941825_1]

73. Fatty-acid-CoA ligase (tetradecenoate transport via vectoral Co-A coupling) (FACOAL141t2pp)
   ATP [cytosol] + CoA [cytosol] + H+ [periplasm] + Tetradecenoate (n-C14:1) [periplasm] => AMP [cytosol] + H+ [cytosol] + Diphosphate [cytosol] + Tetradecenoyl-CoA (n-C14:1CoA) [cytosol]

74. Fatty-acid-CoA thioesterase (tetradecenoate) (FACOAE141)
   H2O + Tetradecenoyl-CoA (n-C14:1CoA) => CoA + H+ + Tetradecenoate (n-C14:1)  (cytosol)

75. Fatty-acid-CoA ligase (hexadecenoate transport via vectoral Co-A coupling) (FACOAL161t2pp)
   ATP [cytosol] + CoA [cytosol] + H+ [periplasm] + Hexadecenoate (n-C16:1) [periplasm] => AMP [cytosol] + H+ [cytosol] + Hexadecenoyl-CoA (n-C16:1CoA) [cytosol] + Diphosphate [cytosol]

76. Fatty-acid-CoA thioesterase (hexadecenoate) (FACOAE161)
   H2O + Hexadecenoyl-CoA (n-C16:1CoA) => CoA + H+ + Hexadecenoate (n-C16:1)  (cytosol)
   Genes: FOC77_RS04265 [WP_047941825_1]

77. Glucosamine-1-phosphate N-acetyltransferase (G1PACT), EC 2.3.1.157
   Acetyl-CoA + D-Glucosamine 1-phosphate => N-Acetyl-D-glucosamine 1-phosphate + CoA + H+  (cytosol)
   Genes: FOC77_RS23110 [WP_047941983_1] or glmU [WP_047944365_1]

78. UDP-N-acetylglucosamine diphosphorylase (UAGDP), EC 2.7.7.23
   N-Acetyl-D-glucosamine 1-phosphate + H+ + UTP => Diphosphate + UDP-N-acetyl-D-glucosamine  (cytosol)
   Genes: FOC77_RS23110 [WP_047941983_1] or glmU [WP_047944365_1]

79. UDP-N-acetylglucosamine 1-carboxyvinyltransferase (UAGCVT), EC 2.5.1.7
   Phosphoenolpyruvate + UDP-N-acetyl-D-glucosamine => Phosphate + UDP-N-acetyl-3-O-(1-carboxyvinyl)-D-glucosamine  (cytosol)
   Genes: murA [WP_047940657_1] or FOC77_RS24195 [WP_047940760_1] or murA [WP_047945079_1]

80. UDP-N-acetylenolpyruvoylglucosamine reductase (UAPGR), EC 1.3.1.98
   H+ + NADPH + UDP-N-acetyl-3-O-(1-carboxyvinyl)-D-glucosamine => NADP+ + UDP-N-acetylmuramate  (cytosol)
   Genes: murB [WP_047944247_1]

81. UDP-N-acetylmuramoyl-L-alanine synthetase (UAMAS), EC 6.3.2.8
   L-Alanine + ATP + UDP-N-acetylmuramate => ADP + H+ + Phosphate + UDP-N-acetylmuramoyl-L-alanine  (cytosol)
   Genes: murC [WP_047944496_1]

82. UDP-N-acetylmuramoyl-L-alanyl-D-glutamate synthetase (UAMAGS), EC 6.3.2.9
   ATP + D-Glutamate + UDP-N-acetylmuramoyl-L-alanine => ADP + H+ + Phosphate + UDP-N-acetylmuramoyl-L-alanyl-D-glutamate  (cytosol)
   Genes: murD [WP_061796775_1]

83. UDP-N-acetylmuramoyl-L-alanyl-D-glutamyl-meso-2,6-diaminopimelate synthetase (UAAGDS), EC 6.3.2.13
   Meso-2,6-Diaminoheptanedioate + ATP + UDP-N-acetylmuramoyl-L-alanyl-D-glutamate => ADP + H+ + Phosphate + UDP-N-acetylmuramoyl-L-alanyl-D-gamma-glutamyl-meso-2,6-diaminopimelate  (cytosol)
   Genes: FOC77_RS10150 [WP_047939908_1]

84. Alpha-D-glucose cytidylyltransferase (G1PCTYT), EC 2.7.7.33
   CTP + D-Glucose 1-phosphate + H+ <=> Diphosphate + CDP-glucose  (cytosol)
   Genes: FOC77_RS08160 [WP_047942366_1]

85. CDP glucose 4 6 dehydratase (CDPGLC46DH), EC 4.2.1.45
   CDP-glucose => H2O + CDP-4-dehydro-6-deoxy-D-glucose  (cytosol)

86. CDP 4 dehydro 6 deoxyglucose reductase (CDP4D6DGLCRx)
   H+ + NADH + CDP-4-dehydro-6-deoxy-D-glucose => H2O + NAD+ + CDP-4-dehydro-3-6-dideoxy-D-glucose  (cytosol)

87. CDP abequose synthase (CDPABEQS)
   H+ + NADH + CDP-4-dehydro-3-6-dideoxy-D-glucose => NAD+ + CDP-abequose  (cytosol)

88. Glucose-1-phosphate thymidylyltransferase (G1PTT), EC 2.7.7.24
   DTTP + D-Glucose 1-phosphate + H+ => DTDPglucose + Diphosphate  (cytosol)
   Genes: FOC77_RS08160 [WP_047942366_1] or rfbA [WP_047942549_1]

89. DTDPglucose 4,6-dehydratase (TDPGDH), EC 4.2.1.46
   DTDPglucose => DTDP-4-dehydro-6-deoxy-D-glucose + H2O  (cytosol)
   Genes: FOC77_RS21200 [WP_047943887_1] or rfbB [WP_047944452_1]

90. DTDP-4-dehydrorhamnose 3,5-epimerase (TDPDRE), EC 5.1.3.13
   DTDP-4-dehydro-6-deoxy-D-glucose => DTDP-4-dehydro-6-deoxy-L-mannose  (cytosol)
   Genes: rfbC [WP_061798112_1]

91. DTDP-4-dehydrorhamnose reductase (TDPDRR), EC 1.1.1.133
   DTDP-4-dehydro-6-deoxy-L-mannose + H+ + NADPH => DTDP-L-rhamnose + NADP+  (cytosol)
   Genes: rfbD [WP_061798109_1]

92. UTP-glucose-1-phosphate uridylyltransferase (irreversible) (GALUi), EC 2.7.7.9
   D-Glucose 1-phosphate + H+ + UTP => Diphosphate + UDPglucose  (cytosol)
   Genes: galU [WP_047942642_1]

93. UDPglucose 6-dehydrogenase (UDPGD), EC 1.1.1.22
   H2O + 2 NAD+ + UDPglucose => 3 H+ + 2 NADH + UDP-D-glucuronate  (cytosol)
   Genes: FOC77_RS21740 [WP_061798082_1] or FOC77_RS23280 [WP_061799445_1]

94. Glutamine-fructose-6-phosphate transaminase (GF6PTA), EC 2.6.1.16
   D-Fructose 6-phosphate + L-Glutamine => D-Glucosamine 6-phosphate + L-Glutamate  (cytosol)
   Genes: FOC77_RS07945 [WP_047942406_1] or FOC77_RS22890 [WP_061799323_1] or glmS [WP_061800741_1]

95. Phosphoglucosamine mutase (PGAMT), EC 5.4.2.10
   D-Glucosamine 1-phosphate <=> D-Glucosamine 6-phosphate  (cytosol)
   Genes: glmM [WP_047943949_1]

96. Glutamate racemase (GLUR), EC 5.1.1.3
   D-Glutamate <=> L-Glutamate  (cytosol)
   Genes: murI [WP_047940093_1] or racE [WP_047943547_1]

97. Mannose-1-phosphate guanylyltransferase (GDP) (MAN1PT2), EC 2.7.7.22
   GDP + H+ + D-Mannose 1-phosphate => GDP-D-mannose + Phosphate  (cytosol)
   Genes: FOC77_RS23370 [WP_061799490_1]

98. GDP-mannose mannosyl hydrolase (GDPMNH)
   GDP-D-mannose + H2O => GDP + H+ + D-Mannose  (cytosol)
   Genes: WP_061796588.1

99. Murein D,D-carboxypeptidase (murein5p3p) (periplasm) (MDDCP5ex), EC 3.4.16.4
   H2O + Two linked disacharide pentapeptide and tripeptide murein units (uncrosslinked, middle of chain) => D-Alanine + Two linked disacharide tetrapeptide and tripeptide murein units (uncrosslinked, middle of chain)  (extracellular space)
   Genes: FOC77_RS13125 [WP_047943408_1] or FOC77_RS16155 [WP_061798325_1]

100. Myo-inositol 1-phosphatase (MI1PP), EC 3.1.3.25
   H2O + 1D-myo-Inositol 1-phosphate => Myo-Inositol + Phosphate  (cytosol)
   Genes: FOC77_RS09970 [WP_047943004_1]

101. O-antigen Acetyl-Transferase (OACT)
   Acetyl-CoA + Undecaprenyl diphosphate galactose-rhamnose-mannose-abequose => CoA + Undecaprenyl diphosphate galactose-rhamnose-mannose-abequose-acetyl  (cytosol)

102. Undecaprenyl-diphosphatase (UDCPDP)
   H2O + Undecaprenyl diphosphate => H+ + Phosphate + Undecaprenyl phosphate  (cytosol)
   Genes: FOC77_RS20180 [WP_047942294_1] or WP_047943846.1 or FOC77_RS12500 [WP_061799002_1] or bacA [WP_061800924_1]